Shewanella oneidensis MR-1: enzymatic reactions outside pathways, EC 5.1

Source: SONE211586Cyc

Reactions:
- α-D-glucopyranose <=> β-D-glucopyranose (EC 5.1.3.3; ALDOSE-1-EPIMERASE-RXN; spontaneous)
   enzyme: aldose 1-epimerase GalM, encoded by galM (SO_0693); located in periplasm
   enzyme: aldose 1-epimerase, encoded by SO_2769; located in cytosol
- L-alanine <=> D-alanine (EC 5.1.1.1; ALARACECAT-RXN)
   enzyme: alanine racemase biosynthetic Alr, encoded by alr (SO_3916); located in cytosol
- (S)-3-hydroxybutanoyl-CoA <=> (3R)-3-hydroxybutanoyl-CoA (EC 5.1.2.3; 5.1.2.3-RXN)
   enzyme: anaerobic fatty oxidation complex alpha subunit FadJ, encoded by fadJ (SO_3088); located in cytosol
   enzyme: aerobic fatty oxidation complex 3-hydroxyacyl-CoA epimerase alpha subunit FadB, encoded by fadB (SO_0021); located in cytosol
